Organism: Fructobacillus ficulneus. Proteins placed by automatic annotation (unreviewed entries).

Member: pyridoxal 5'-phosphate synthase (glutamine hydrolyzing) (EC 4.3.3.6). Genes: pdxS (FFIC_280670, A0A0K8MHM9)
  aldehydo-D-ribose 5-phosphate + D-glyceraldehyde 3-phosphate + L-glutamine = pyridoxal 5'-phosphate + L-glutamate + phosphate + 3 H2O + H(+) [RHEA:31507]

Pathway: pyridoxal 5'-phosphate biosynthesis (cofactor biosynthesis) in Fructobacillus ficulneus.
